Lus10017626.g targets (part 1 of 5)
Linum usitatissimum, PlantRegMap

Method: promoter scan with the factor's binding motif, no further support

Genes with the motif in their promoter (8932):
Lus10038953.g, Lus10006475.g, Lus10042424.g, Lus10036977.g, Lus10013791.g, Lus10015539.g, Lus10025235.g, Lus10004250.g, Lus10038337.g, Lus10023074.g, Lus10026140.g, Lus10042205.g, Lus10020196.g, Lus10007523.g, Lus10038071.g, Lus10006253.g, Lus10022959.g, Lus10009594.g, Lus10034752.g, Lus10021347.g, Lus10014484.g, Lus10035346.g, Lus10021351.g, Lus10006124.g, Lus10026693.g,
Lus10017727.g, Lus10011209.g, Lus10033469.g, Lus10013311.g, Lus10036402.g, Lus10042978.g, Lus10011140.g, Lus10018637.g, Lus10009668.g, Lus10021792.g, Lus10031771.g, Lus10016198.g, Lus10015123.g, Lus10033637.g, Lus10008284.g, Lus10017631.g, Lus10020682.g, Lus10025448.g, Lus10041587.g, Lus10023811.g, Lus10026424.g, Lus10004325.g, Lus10006407.g, Lus10034356.g, Lus10014525.g,
Lus10034165.g, Lus10028533.g, Lus10025309.g, Lus10006717.g, Lus10014182.g, Lus10030760.g, Lus10010614.g, Lus10029290.g, Lus10007742.g, Lus10026482.g, Lus10003378.g, Lus10031330.g, Lus10011193.g, Lus10036755.g, Lus10020897.g, Lus10020597.g, Lus10025068.g, Lus10034286.g, Lus10042475.g, Lus10032602.g, Lus10007015.g, Lus10024589.g, Lus10034962.g, Lus10023130.g, Lus10028033.g,
Lus10039492.g, Lus10013941.g, Lus10030114.g, Lus10021817.g, Lus10040889.g, Lus10035028.g, Lus10028678.g, Lus10024213.g, Lus10023015.g, Lus10017343.g, Lus10041457.g, Lus10021826.g, Lus10031819.g, Lus10038111.g, Lus10028737.g, Lus10000338.g, Lus10040121.g, Lus10029897.g, Lus10013610.g, Lus10036533.g, Lus10000739.g, Lus10010782.g, Lus10008191.g, Lus10023135.g, Lus10016573.g,
Lus10008412.g, Lus10038228.g, Lus10021602.g, Lus10020092.g, Lus10025935.g, Lus10039833.g, Lus10013044.g, Lus10004424.g, Lus10008689.g, Lus10002180.g, Lus10025180.g, Lus10038408.g, Lus10033783.g, Lus10029501.g, Lus10003665.g, Lus10000947.g, Lus10035374.g, Lus10028289.g, Lus10033198.g, Lus10006966.g, Lus10020225.g, Lus10030987.g, Lus10019930.g, Lus10036469.g, Lus10008231.g,
Lus10028181.g, Lus10027102.g, Lus10017860.g, Lus10017905.g, Lus10010592.g, Lus10041892.g, Lus10014544.g, Lus10039361.g, Lus10036280.g, Lus10031347.g, Lus10040613.g, Lus10015809.g, Lus10001274.g, Lus10027964.g, Lus10034788.g, Lus10039525.g, Lus10019301.g, Lus10024639.g, Lus10007777.g, Lus10040109.g, Lus10029942.g, Lus10022467.g, Lus10002498.g, Lus10008557.g, Lus10005369.g,
Lus10029982.g, Lus10029249.g, Lus10027877.g, Lus10040143.g, Lus10028754.g, Lus10035592.g, Lus10002087.g, Lus10017937.g, Lus10032154.g, Lus10032868.g, Lus10026858.g, Lus10020787.g, Lus10012755.g, Lus10036086.g, Lus10010999.g, Lus10030888.g, Lus10013603.g, Lus10023522.g, Lus10035614.g, Lus10002045.g, Lus10007021.g, Lus10043179.g, Lus10039270.g, Lus10039381.g, Lus10016584.g,
Lus10038106.g, Lus10024099.g, Lus10007276.g, Lus10035904.g, Lus10028211.g, Lus10028411.g, Lus10039069.g, Lus10001993.g, Lus10001666.g, Lus10008608.g, Lus10009376.g, Lus10000766.g, Lus10013967.g, Lus10009509.g, Lus10004971.g, Lus10016394.g, Lus10027125.g, Lus10001544.g, Lus10030002.g, Lus10006613.g, Lus10000613.g, Lus10023983.g, Lus10042478.g, Lus10016767.g, Lus10042243.g,
Lus10013189.g, Lus10011879.g, Lus10008218.g, Lus10021023.g, Lus10010731.g, Lus10026108.g, Lus10027680.g, Lus10035014.g, Lus10034274.g, Lus10036226.g, Lus10019083.g, Lus10014472.g, Lus10021326.g, Lus10006880.g, Lus10041576.g, Lus10025526.g, Lus10019116.g, Lus10005932.g, Lus10032300.g, Lus10038997.g, Lus10017370.g, Lus10016713.g, Lus10037048.g, Lus10038967.g, Lus10024155.g,
Lus10033157.g, Lus10024172.g, Lus10042770.g, Lus10016101.g, Lus10024676.g, Lus10002261.g, Lus10015221.g, Lus10041794.g, Lus10032161.g, Lus10033560.g, Lus10026353.g, Lus10016536.g, Lus10033060.g, Lus10025356.g, Lus10012025.g, Lus10041251.g, Lus10024344.g, Lus10034242.g, Lus10022299.g, Lus10005116.g, Lus10021708.g, Lus10003497.g, Lus10012294.g, Lus10005245.g, Lus10031303.g,
Lus10043083.g, Lus10038027.g, Lus10011477.g, Lus10031445.g, Lus10013497.g, Lus10013250.g, Lus10026180.g, Lus10038066.g, Lus10029770.g, Lus10042775.g, Lus10018192.g, Lus10016903.g, Lus10012713.g, Lus10016239.g, Lus10016515.g, Lus10031817.g, Lus10023141.g, Lus10021264.g, Lus10013203.g, Lus10024901.g, Lus10007476.g, Lus10022746.g, Lus10023681.g, Lus10022905.g, Lus10025986.g,
Lus10004340.g, Lus10030472.g, Lus10020197.g, Lus10041521.g, Lus10036163.g, Lus10013558.g, Lus10033331.g, Lus10008208.g, Lus10032717.g, Lus10029251.g, Lus10027671.g, Lus10017917.g, Lus10010764.g, Lus10024225.g, Lus10025717.g, Lus10003482.g, Lus10028251.g, Lus10020804.g, Lus10043263.g, Lus10027670.g, Lus10023912.g, Lus10014446.g, Lus10023484.g, Lus10039496.g, Lus10015922.g,
Lus10001168.g, Lus10000354.g, Lus10018823.g, Lus10004337.g, Lus10011648.g, Lus10013287.g, Lus10021962.g, Lus10017994.g, Lus10022437.g, Lus10011310.g, Lus10017812.g, Lus10003821.g, Lus10022848.g, Lus10024276.g, Lus10008302.g, Lus10003786.g, Lus10022593.g, Lus10013115.g, Lus10004675.g, Lus10031372.g, Lus10016004.g, Lus10010287.g, Lus10040729.g, Lus10022896.g, Lus10004474.g,
Lus10029622.g, Lus10010774.g, Lus10005019.g, Lus10035608.g, Lus10018212.g, Lus10040716.g, Lus10017425.g, Lus10018266.g, Lus10043139.g, Lus10033010.g, Lus10014277.g, Lus10004793.g, Lus10043045.g, Lus10032912.g, Lus10027760.g, Lus10005710.g, Lus10042529.g, Lus10017443.g, Lus10011772.g, Lus10011490.g, Lus10025509.g, Lus10026270.g, Lus10011407.g, Lus10021358.g, Lus10023417.g,
Lus10006455.g, Lus10042798.g, Lus10031867.g, Lus10038279.g, Lus10002579.g, Lus10011980.g, Lus10025621.g, Lus10039622.g, Lus10004566.g, Lus10033316.g, Lus10026817.g, Lus10016382.g, Lus10002116.g, Lus10037511.g, Lus10030636.g, Lus10021823.g, Lus10023606.g, Lus10035175.g, Lus10035155.g, Lus10033429.g, Lus10007215.g, Lus10013417.g, Lus10040549.g, Lus10003632.g, Lus10041426.g,
Lus10026982.g, Lus10003686.g, Lus10023920.g, Lus10033852.g, Lus10031283.g, Lus10002534.g, Lus10033707.g, Lus10036949.g, Lus10037235.g, Lus10012089.g, Lus10032522.g, Lus10005234.g, Lus10012451.g, Lus10000725.g, Lus10023885.g, Lus10043435.g, Lus10024612.g, Lus10031885.g, Lus10025184.g, Lus10039126.g, Lus10039598.g, Lus10000519.g, Lus10025918.g, Lus10038709.g, Lus10009541.g,
Lus10035986.g, Lus10025279.g, Lus10039878.g, Lus10024857.g, Lus10013441.g, Lus10030938.g, Lus10033120.g, Lus10012052.g, Lus10033356.g, Lus10029623.g, Lus10023722.g, Lus10008776.g, Lus10039929.g, Lus10002140.g, Lus10041859.g, Lus10027005.g, Lus10022573.g, Lus10028238.g, Lus10021591.g, Lus10033463.g, Lus10001910.g, Lus10015041.g, Lus10010416.g, Lus10005256.g, Lus10019995.g,
Lus10031775.g, Lus10007291.g, Lus10030408.g, Lus10009349.g, Lus10008451.g, Lus10023742.g, Lus10006911.g, Lus10041291.g, Lus10035692.g, Lus10008177.g, Lus10026141.g, Lus10004556.g, Lus10008351.g, Lus10013289.g, Lus10001692.g, Lus10030106.g, Lus10038761.g, Lus10028419.g, Lus10009099.g, Lus10006059.g, Lus10012095.g, Lus10022818.g, Lus10005683.g, Lus10032372.g, Lus10022525.g,
Lus10041085.g, Lus10036255.g, Lus10039949.g, Lus10033482.g, Lus10026047.g, Lus10015977.g, Lus10010243.g, Lus10008196.g, Lus10030364.g, Lus10029460.g, Lus10010642.g, Lus10022026.g, Lus10010040.g, Lus10002291.g, Lus10034461.g, Lus10032353.g, Lus10037819.g, Lus10011105.g, Lus10029075.g, Lus10032376.g, Lus10013780.g, Lus10032183.g, Lus10024965.g, Lus10043468.g, Lus10018194.g,
Lus10009886.g, Lus10034280.g, Lus10002056.g, Lus10026433.g, Lus10027458.g, Lus10005315.g, Lus10014121.g, Lus10012290.g, Lus10028760.g, Lus10014077.g, Lus10036008.g, Lus10000643.g, Lus10033539.g, Lus10020705.g, Lus10034920.g, Lus10005124.g, Lus10028480.g, Lus10031233.g, Lus10008759.g, Lus10027295.g, Lus10040001.g, Lus10026266.g, Lus10033905.g, Lus10006177.g, Lus10016657.g,
Lus10031723.g, Lus10031118.g, Lus10018560.g, Lus10022496.g, Lus10037109.g, Lus10024305.g, Lus10013401.g, Lus10028388.g, Lus10033088.g, Lus10004434.g, Lus10016518.g, Lus10027521.g, Lus10010681.g, Lus10028352.g, Lus10032370.g, Lus10042070.g, Lus10008415.g, Lus10034056.g, Lus10014893.g, Lus10039623.g, Lus10024562.g, Lus10011820.g, Lus10028632.g, Lus10020327.g, Lus10041025.g,
Lus10036131.g, Lus10023173.g, Lus10024763.g, Lus10032924.g, Lus10040072.g, Lus10038964.g, Lus10022442.g, Lus10035685.g, Lus10014556.g, Lus10008989.g, Lus10023331.g, Lus10010025.g, Lus10021852.g, Lus10006679.g, Lus10007617.g, Lus10024919.g, Lus10011890.g, Lus10010928.g, Lus10014879.g, Lus10033351.g, Lus10013987.g, Lus10028927.g, Lus10032762.g, Lus10029664.g, Lus10043076.g,
Lus10021142.g, Lus10010012.g, Lus10003903.g, Lus10025343.g, Lus10027116.g, Lus10016770.g, Lus10014328.g, Lus10006108.g, Lus10038904.g, Lus10028214.g, Lus10032193.g, Lus10001481.g, Lus10038636.g, Lus10019622.g, Lus10033755.g, Lus10013521.g, Lus10023165.g, Lus10028898.g, Lus10032758.g, Lus10042199.g, Lus10043322.g, Lus10001108.g, Lus10017987.g, Lus10023286.g, Lus10021539.g,
Lus10033842.g, Lus10026408.g, Lus10042870.g, Lus10016030.g, Lus10007491.g, Lus10022266.g, Lus10017475.g, Lus10042167.g, Lus10035248.g, Lus10031123.g, Lus10042806.g, Lus10002274.g, Lus10026893.g, Lus10042343.g, Lus10005225.g, Lus10029995.g, Lus10035504.g, Lus10038903.g, Lus10039079.g, Lus10004445.g, Lus10032793.g, Lus10032531.g, Lus10006655.g, Lus10039145.g, Lus10003098.g,
Lus10024640.g, Lus10018222.g, Lus10019961.g, Lus10027699.g, Lus10021604.g, Lus10034761.g, Lus10023715.g, Lus10004766.g, Lus10036336.g, Lus10038062.g, Lus10022176.g, Lus10029991.g, Lus10038731.g, Lus10035737.g, Lus10003037.g, Lus10024840.g, Lus10023751.g, Lus10031022.g, Lus10000574.g, Lus10037599.g, Lus10004252.g, Lus10026310.g, Lus10027619.g, Lus10031381.g, Lus10029253.g,
Lus10006189.g, Lus10025007.g, Lus10010114.g, Lus10029097.g, Lus10025833.g, Lus10036783.g, Lus10015505.g, Lus10025463.g, Lus10020655.g, Lus10035901.g, Lus10012690.g, Lus10030064.g, Lus10034924.g, Lus10041855.g, Lus10039752.g, Lus10024798.g, Lus10026707.g, Lus10021040.g, Lus10039618.g, Lus10001947.g, Lus10022040.g, Lus10008696.g, Lus10010095.g, Lus10029392.g, Lus10014418.g,
Lus10022644.g, Lus10013013.g, Lus10038887.g, Lus10030521.g, Lus10017938.g, Lus10021714.g, Lus10004593.g, Lus10042337.g, Lus10029730.g, Lus10026926.g, Lus10019074.g, Lus10002708.g, Lus10027098.g, Lus10010806.g, Lus10012111.g, Lus10038361.g, Lus10041910.g, Lus10008303.g, Lus10003201.g, Lus10011154.g, Lus10036882.g, Lus10010456.g, Lus10037778.g, Lus10033788.g, Lus10022797.g,
Lus10027683.g, Lus10034641.g, Lus10037085.g, Lus10040465.g, Lus10038121.g, Lus10007092.g, Lus10041787.g, Lus10016048.g, Lus10000810.g, Lus10009801.g, Lus10010984.g, Lus10013802.g, Lus10034038.g, Lus10033354.g, Lus10003763.g, Lus10042318.g, Lus10029325.g, Lus10035921.g, Lus10024020.g, Lus10033080.g, Lus10030431.g, Lus10035633.g, Lus10012280.g, Lus10041504.g, Lus10009365.g,
Lus10035187.g, Lus10012044.g, Lus10037506.g, Lus10017931.g, Lus10030662.g, Lus10029481.g, Lus10034555.g, Lus10004058.g, Lus10002110.g, Lus10021589.g, Lus10003502.g, Lus10014341.g, Lus10036141.g, Lus10028822.g, Lus10018974.g, Lus10024006.g, Lus10037144.g, Lus10011437.g, Lus10009641.g, Lus10037381.g, Lus10019525.g, Lus10022943.g, Lus10020903.g, Lus10039677.g, Lus10032946.g,
Lus10035147.g, Lus10018410.g, Lus10006582.g, Lus10000182.g, Lus10036249.g, Lus10040192.g, Lus10030810.g, Lus10004209.g, Lus10015997.g, Lus10017034.g, Lus10041966.g, Lus10020652.g, Lus10017514.g, Lus10031716.g, Lus10002459.g, Lus10031358.g, Lus10031082.g, Lus10008055.g, Lus10022737.g, Lus10035769.g, Lus10019879.g, Lus10017852.g, Lus10018948.g, Lus10041186.g, Lus10019650.g,
Lus10039178.g, Lus10031161.g, Lus10018684.g, Lus10007632.g, Lus10032728.g, Lus10025201.g, Lus10017460.g, Lus10037914.g, Lus10027932.g, Lus10037589.g, Lus10033381.g, Lus10013112.g, Lus10022723.g, Lus10013613.g, Lus10016541.g, Lus10036467.g, Lus10042499.g, Lus10036727.g, Lus10022151.g, Lus10034830.g, Lus10031631.g, Lus10017480.g, Lus10017134.g, Lus10038023.g, Lus10018070.g,
Lus10030136.g, Lus10015277.g, Lus10036784.g, Lus10003504.g, Lus10005425.g, Lus10027158.g, Lus10016295.g, Lus10014995.g, Lus10003465.g, Lus10019720.g, Lus10034848.g, Lus10004452.g, Lus10033291.g, Lus10018079.g, Lus10019963.g, Lus10000533.g, Lus10017499.g, Lus10017478.g, Lus10027993.g, Lus10041002.g, Lus10015549.g, Lus10028426.g, Lus10025750.g, Lus10020508.g, Lus10003553.g,
Lus10043473.g, Lus10009979.g, Lus10017154.g, Lus10024313.g, Lus10034114.g, Lus10005363.g, Lus10034993.g, Lus10013702.g, Lus10008565.g, Lus10014172.g, Lus10030630.g, Lus10036843.g, Lus10006456.g, Lus10005143.g, Lus10010023.g, Lus10027175.g, Lus10026850.g, Lus10018790.g, Lus10007764.g, Lus10015787.g, Lus10014417.g, Lus10020393.g, Lus10034002.g, Lus10018634.g, Lus10000280.g,
Lus10042929.g, Lus10029605.g, Lus10005831.g, Lus10022942.g, Lus10017442.g, Lus10009080.g, Lus10017543.g, Lus10041356.g, Lus10013072.g, Lus10002969.g, Lus10018593.g, Lus10019604.g, Lus10010038.g, Lus10022481.g, Lus10005378.g, Lus10041226.g, Lus10035793.g, Lus10013198.g, Lus10009521.g, Lus10022569.g, Lus10010552.g, Lus10021689.g, Lus10026724.g, Lus10027338.g, Lus10008648.g,
Lus10024218.g, Lus10041909.g, Lus10006070.g, Lus10016779.g, Lus10031017.g, Lus10008321.g, Lus10041813.g, Lus10017237.g, Lus10035982.g, Lus10029266.g, Lus10011520.g, Lus10032613.g, Lus10030406.g, Lus10032007.g, Lus10004633.g, Lus10023490.g, Lus10008060.g, Lus10025498.g, Lus10019274.g, Lus10012987.g, Lus10035484.g, Lus10007315.g, Lus10019546.g, Lus10014944.g, Lus10027344.g,
Lus10028129.g, Lus10039924.g, Lus10004163.g, Lus10035597.g, Lus10018677.g, Lus10031858.g, Lus10037672.g, Lus10010618.g, Lus10027059.g, Lus10025846.g, Lus10018445.g, Lus10030705.g, Lus10015498.g, Lus10036534.g, Lus10030320.g, Lus10010074.g, Lus10039602.g, Lus10014390.g, Lus10006830.g, Lus10016506.g, Lus10042943.g, Lus10043423.g, Lus10013186.g, Lus10041247.g, Lus10011015.g,
Lus10036663.g, Lus10040272.g, Lus10013600.g, Lus10004400.g, Lus10004368.g, Lus10000281.g, Lus10011316.g, Lus10040576.g, Lus10025535.g, Lus10026185.g, Lus10000384.g, Lus10005376.g, Lus10015208.g, Lus10004669.g, Lus10042865.g, Lus10006657.g, Lus10008909.g, Lus10018089.g, Lus10032553.g, Lus10014222.g, Lus10025239.g, Lus10036798.g, Lus10030656.g, Lus10014665.g, Lus10014781.g,
Lus10017484.g, Lus10036426.g, Lus10037060.g, Lus10016501.g, Lus10034663.g, Lus10016615.g, Lus10002107.g, Lus10004001.g, Lus10041582.g, Lus10043331.g, Lus10029860.g, Lus10022550.g, Lus10014811.g, Lus10025973.g, Lus10015852.g, Lus10043460.g, Lus10040184.g, Lus10023297.g, Lus10032528.g, Lus10028187.g, Lus10000691.g, Lus10040244.g, Lus10015645.g, Lus10019928.g, Lus10013886.g,
Lus10009213.g, Lus10028618.g, Lus10042787.g, Lus10015558.g, Lus10041425.g, Lus10011021.g, Lus10010760.g, Lus10002202.g, Lus10019509.g, Lus10012842.g, Lus10013807.g, Lus10018737.g, Lus10026726.g, Lus10042026.g, Lus10039462.g, Lus10038937.g, Lus10000231.g, Lus10041357.g, Lus10032893.g, Lus10003039.g, Lus10001804.g, Lus10022161.g, Lus10019649.g, Lus10040566.g, Lus10022073.g,
Lus10001696.g, Lus10040499.g, Lus10036896.g, Lus10022430.g, Lus10030519.g, Lus10034384.g, Lus10031551.g, Lus10021900.g, Lus10006592.g, Lus10018852.g, Lus10014150.g, Lus10035349.g, Lus10023482.g, Lus10024847.g, Lus10037276.g, Lus10024263.g, Lus10011760.g, Lus10036256.g, Lus10037509.g, Lus10015996.g, Lus10031187.g, Lus10017547.g, Lus10005184.g, Lus10020806.g, Lus10009803.g,
Lus10034712.g, Lus10041662.g, Lus10004157.g, Lus10036155.g, Lus10005933.g, Lus10038645.g, Lus10015311.g, Lus10013018.g, Lus10042403.g, Lus10013822.g, Lus10001907.g, Lus10020469.g, Lus10012301.g, Lus10025767.g, Lus10025439.g, Lus10038726.g, Lus10039364.g, Lus10034973.g, Lus10015430.g, Lus10000804.g, Lus10037741.g, Lus10003699.g, Lus10028104.g, Lus10043425.g, Lus10034485.g,
Lus10025744.g, Lus10026584.g, Lus10029123.g, Lus10010103.g, Lus10037822.g, Lus10042299.g, Lus10029041.g, Lus10014559.g, Lus10038874.g, Lus10021366.g, Lus10024397.g, Lus10005717.g, Lus10009063.g, Lus10032881.g, Lus10033182.g, Lus10010492.g, Lus10000077.g, Lus10026760.g, Lus10039919.g, Lus10008737.g, Lus10009184.g, Lus10024350.g, Lus10040620.g, Lus10009092.g, Lus10031253.g,
Lus10016130.g, Lus10021901.g, Lus10020352.g, Lus10024062.g, Lus10032299.g, Lus10019260.g, Lus10041367.g, Lus10021218.g, Lus10021720.g, Lus10009554.g, Lus10001721.g, Lus10027189.g, Lus10008642.g, Lus10004258.g, Lus10014551.g, Lus10021711.g, Lus10000689.g, Lus10025022.g, Lus10021843.g, Lus10011837.g, Lus10015761.g, Lus10023470.g, Lus10012410.g, Lus10009572.g, Lus10002400.g,
Lus10027069.g, Lus10007136.g, Lus10035985.g, Lus10016399.g, Lus10035944.g, Lus10028577.g, Lus10042913.g, Lus10016842.g, Lus10014555.g, Lus10018086.g, Lus10040096.g, Lus10027507.g, Lus10031792.g, Lus10018980.g, Lus10000520.g, Lus10025298.g, Lus10041237.g, Lus10000518.g, Lus10029366.g, Lus10027078.g, Lus10021637.g, Lus10001589.g, Lus10030421.g, Lus10038093.g, Lus10024553.g,
Lus10009993.g, Lus10021266.g, Lus10006238.g, Lus10010627.g, Lus10016255.g, Lus10029303.g, Lus10003003.g, Lus10023465.g, Lus10028776.g, Lus10043000.g, Lus10013361.g, Lus10017729.g, Lus10042856.g, Lus10003831.g, Lus10003762.g, Lus10036866.g, Lus10001791.g, Lus10015947.g, Lus10034775.g, Lus10042084.g, Lus10013784.g, Lus10039641.g, Lus10025896.g, Lus10038599.g, Lus10019559.g,
Lus10025775.g, Lus10004403.g, Lus10035497.g, Lus10035342.g, Lus10016519.g, Lus10034488.g, Lus10010601.g, Lus10039944.g, Lus10027616.g, Lus10005149.g, Lus10017436.g, Lus10012951.g, Lus10039540.g, Lus10005302.g, Lus10038548.g, Lus10013478.g, Lus10004172.g, Lus10029630.g, Lus10035929.g, Lus10012843.g, Lus10038678.g, Lus10002514.g, Lus10037620.g, Lus10015512.g, Lus10039518.g,
Lus10017117.g, Lus10012337.g, Lus10010742.g, Lus10003993.g, Lus10022491.g, Lus10000819.g, Lus10030672.g, Lus10026751.g, Lus10039827.g, Lus10036591.g, Lus10029789.g, Lus10003620.g, Lus10011761.g, Lus10011635.g, Lus10024311.g, Lus10007966.g, Lus10004637.g, Lus10027524.g, Lus10023853.g, Lus10016585.g, Lus10011975.g, Lus10031189.g, Lus10011758.g, Lus10021428.g, Lus10032295.g,
Lus10019340.g, Lus10014648.g, Lus10042019.g, Lus10003755.g, Lus10027808.g, Lus10023671.g, Lus10041154.g, Lus10015243.g, Lus10012463.g, Lus10010435.g, Lus10042868.g, Lus10035822.g, Lus10043355.g, Lus10018529.g, Lus10014617.g, Lus10035848.g, Lus10016154.g, Lus10030969.g, Lus10035544.g, Lus10004285.g, Lus10036109.g, Lus10027662.g, Lus10028978.g, Lus10028309.g, Lus10032081.g,
Lus10000829.g, Lus10029116.g, Lus10019791.g, Lus10003954.g, Lus10031406.g, Lus10034944.g, Lus10042516.g, Lus10000528.g, Lus10019425.g, Lus10034194.g, Lus10018178.g, Lus10014457.g, Lus10037568.g, Lus10021024.g, Lus10011329.g, Lus10010634.g, Lus10037720.g, Lus10012328.g, Lus10003463.g, Lus10011777.g, Lus10005705.g, Lus10022493.g, Lus10024794.g, Lus10030217.g, Lus10022508.g,
Lus10003366.g, Lus10002205.g, Lus10007969.g, Lus10019631.g, Lus10012302.g, Lus10020930.g, Lus10018142.g, Lus10037544.g, Lus10003705.g, Lus10032251.g, Lus10024085.g, Lus10043014.g, Lus10002390.g, Lus10013460.g, Lus10023089.g, Lus10019122.g, Lus10018543.g, Lus10003241.g, Lus10036064.g, Lus10026288.g, Lus10015105.g, Lus10005959.g, Lus10024080.g, Lus10025979.g, Lus10039423.g,
Lus10037299.g, Lus10015729.g, Lus10036966.g, Lus10022756.g, Lus10003809.g, Lus10006050.g, Lus10010633.g, Lus10004690.g, Lus10041782.g, Lus10025011.g, Lus10001689.g, Lus10014184.g, Lus10031960.g, Lus10002451.g, Lus10001377.g, Lus10010335.g, Lus10001751.g, Lus10028243.g, Lus10006410.g, Lus10011690.g, Lus10022803.g, Lus10010319.g, Lus10027980.g, Lus10006516.g, Lus10032611.g,
Lus10009931.g, Lus10000271.g, Lus10000473.g, Lus10041503.g, Lus10026366.g, Lus10033484.g, Lus10016799.g, Lus10002354.g, Lus10043209.g, Lus10021703.g, Lus10007999.g, Lus10022675.g, Lus10016804.g, Lus10022669.g, Lus10039010.g, Lus10028292.g, Lus10026714.g, Lus10036310.g, Lus10014675.g, Lus10017322.g, Lus10023523.g, Lus10012785.g, Lus10007428.g, Lus10004790.g, Lus10035286.g,
Lus10036643.g, Lus10031481.g, Lus10018156.g, Lus10042372.g, Lus10028906.g, Lus10011416.g, Lus10012887.g, Lus10008627.g, Lus10016805.g, Lus10002824.g, Lus10035581.g, Lus10015104.g, Lus10019114.g, Lus10029333.g, Lus10013375.g, Lus10019436.g, Lus10024389.g, Lus10008344.g, Lus10007386.g, Lus10009345.g, Lus10015758.g, Lus10037750.g, Lus10012761.g, Lus10034432.g, Lus10026606.g,
Lus10001541.g, Lus10036603.g, Lus10009175.g, Lus10004357.g, Lus10006874.g, Lus10002711.g, Lus10003151.g, Lus10018345.g, Lus10038334.g, Lus10012067.g, Lus10007474.g, Lus10041755.g, Lus10021783.g, Lus10041502.g, Lus10029865.g, Lus10036730.g, Lus10023725.g, Lus10017127.g, Lus10026369.g, Lus10022645.g, Lus10019089.g, Lus10030584.g, Lus10024105.g, Lus10015453.g, Lus10023654.g,
Lus10035050.g, Lus10006500.g, Lus10011794.g, Lus10040663.g, Lus10040266.g, Lus10003377.g, Lus10035971.g, Lus10006110.g, Lus10031289.g, Lus10010638.g, Lus10002456.g, Lus10034141.g, Lus10011004.g, Lus10025432.g, Lus10034442.g, Lus10019158.g, Lus10033281.g, Lus10029750.g, Lus10022282.g, Lus10040424.g, Lus10026782.g, Lus10008769.g, Lus10028903.g, Lus10001423.g, Lus10042067.g,
Lus10013246.g, Lus10012004.g, Lus10033232.g, Lus10029556.g, Lus10034464.g, Lus10038503.g, Lus10024953.g, Lus10013838.g, Lus10037903.g, Lus10006340.g, Lus10015825.g, Lus10005562.g, Lus10038291.g, Lus10005083.g, Lus10019404.g, Lus10022502.g, Lus10024985.g, Lus10014458.g, Lus10026338.g, Lus10032274.g, Lus10005910.g, Lus10004129.g, Lus10040094.g, Lus10015655.g, Lus10032196.g,
Lus10010444.g, Lus10038034.g, Lus10011142.g, Lus10022583.g, Lus10003015.g, Lus10023659.g, Lus10015174.g, Lus10002266.g, Lus10035637.g, Lus10034538.g, Lus10024126.g, Lus10002751.g, Lus10016936.g, Lus10019303.g, Lus10039437.g, Lus10028983.g, Lus10034912.g, Lus10009922.g, Lus10009358.g, Lus10018710.g, Lus10034267.g, Lus10028479.g, Lus10036728.g, Lus10003871.g, Lus10013800.g,
Lus10009853.g, Lus10007881.g, Lus10040067.g, Lus10038029.g, Lus10006386.g, Lus10019192.g, Lus10002226.g, Lus10017977.g, Lus10029178.g, Lus10007361.g, Lus10041046.g, Lus10030968.g, Lus10022464.g, Lus10022060.g, Lus10035072.g, Lus10040386.g, Lus10034901.g, Lus10003843.g, Lus10034986.g, Lus10005216.g, Lus10033305.g, Lus10008207.g, Lus10026443.g, Lus10017523.g, Lus10004453.g,
Lus10024605.g, Lus10041893.g, Lus10034742.g, Lus10037295.g, Lus10036879.g, Lus10005617.g, Lus10037627.g, Lus10019080.g, Lus10041001.g, Lus10027359.g, Lus10004317.g, Lus10036746.g, Lus10038550.g, Lus10032524.g, Lus10013884.g, Lus10031913.g, Lus10013176.g, Lus10012970.g, Lus10012869.g, Lus10030767.g, Lus10003635.g, Lus10019617.g, Lus10024290.g, Lus10028863.g, Lus10008518.g,
Lus10040023.g, Lus10029615.g, Lus10008868.g, Lus10019413.g, Lus10013830.g, Lus10025783.g, Lus10020659.g, Lus10017626.g, Lus10025861.g, Lus10000342.g, Lus10012319.g, Lus10014126.g, Lus10024887.g, Lus10013022.g, Lus10004915.g, Lus10029912.g, Lus10024401.g, Lus10019327.g, Lus10031596.g, Lus10021033.g, Lus10029685.g, Lus10009951.g, Lus10029744.g, Lus10008693.g, Lus10010547.g,
Lus10003332.g, Lus10040366.g, Lus10026525.g, Lus10015827.g, Lus10019632.g, Lus10023493.g, Lus10015694.g, Lus10001393.g, Lus10004327.g, Lus10016453.g, Lus10022947.g, Lus10038685.g, Lus10036584.g, Lus10040133.g, Lus10024101.g, Lus10037939.g, Lus10008012.g, Lus10040755.g, Lus10014261.g, Lus10009614.g, Lus10016769.g, Lus10029639.g, Lus10029886.g, Lus10007231.g, Lus10039834.g,
Lus10000707.g, Lus10037021.g, Lus10039662.g, Lus10019433.g, Lus10026255.g, Lus10035178.g, Lus10032741.g, Lus10028516.g, Lus10036117.g, Lus10009367.g, Lus10012474.g, Lus10026005.g, Lus10022741.g, Lus10026164.g, Lus10008097.g, Lus10012594.g, Lus10035949.g, Lus10004227.g, Lus10018883.g, Lus10040290.g, Lus10002763.g, Lus10009930.g, Lus10036621.g, Lus10000935.g, Lus10034271.g,
Lus10004487.g, Lus10028255.g, Lus10008226.g, Lus10030475.g, Lus10026958.g, Lus10022229.g, Lus10004442.g, Lus10004351.g, Lus10019021.g, Lus10042082.g, Lus10003636.g, Lus10015534.g, Lus10016214.g, Lus10030758.g, Lus10006843.g, Lus10043117.g, Lus10034044.g, Lus10038516.g, Lus10015803.g, Lus10005153.g, Lus10020435.g, Lus10001204.g, Lus10008264.g, Lus10015051.g, Lus10036547.g,
Lus10011035.g, Lus10034680.g, Lus10001979.g, Lus10007399.g, Lus10009203.g, Lus10005007.g, Lus10022773.g, Lus10020712.g, Lus10007333.g, Lus10019246.g, Lus10035398.g, Lus10002575.g, Lus10040660.g, Lus10004584.g, Lus10004924.g, Lus10001781.g, Lus10022324.g, Lus10030154.g, Lus10004756.g, Lus10022338.g, Lus10031987.g, Lus10032580.g, Lus10003385.g, Lus10002663.g, Lus10026238.g,
Lus10011137.g, Lus10025124.g, Lus10041802.g, Lus10002960.g, Lus10021568.g, Lus10042358.g, Lus10036087.g, Lus10026534.g, Lus10032542.g, Lus10004321.g, Lus10023948.g, Lus10039577.g, Lus10008848.g, Lus10006982.g, Lus10020216.g, Lus10035727.g, Lus10006058.g, Lus10034575.g, Lus10040394.g, Lus10041822.g, Lus10027470.g, Lus10019093.g, Lus10043270.g, Lus10036197.g, Lus10006218.g,
Lus10038800.g, Lus10033186.g, Lus10001042.g, Lus10035070.g, Lus10021471.g, Lus10040237.g, Lus10028245.g, Lus10028195.g, Lus10012768.g, Lus10025761.g, Lus10034669.g, Lus10011208.g, Lus10026878.g, Lus10020201.g, Lus10029624.g, Lus10024354.g, Lus10005224.g, Lus10019497.g, Lus10030322.g, Lus10007525.g, Lus10011954.g, Lus10001238.g, Lus10002113.g, Lus10006796.g, Lus10009797.g,
Lus10035093.g, Lus10018132.g, Lus10002037.g, Lus10023964.g, Lus10012745.g, Lus10000102.g, Lus10030799.g, Lus10013107.g, Lus10008354.g, Lus10005405.g, Lus10038437.g, Lus10039853.g, Lus10029212.g, Lus10025125.g, Lus10029593.g, Lus10035285.g, Lus10042377.g, Lus10041760.g, Lus10032977.g, Lus10042789.g, Lus10014800.g, Lus10030744.g, Lus10018930.g, Lus10017608.g, Lus10011033.g,
Lus10029258.g, Lus10028567.g, Lus10035340.g, Lus10030835.g, Lus10030401.g, Lus10016580.g, Lus10024156.g, Lus10002935.g, Lus10005259.g, Lus10030078.g, Lus10043276.g, Lus10015747.g, Lus10011373.g, Lus10036196.g, Lus10015394.g, Lus10009525.g, Lus10012868.g, Lus10005829.g, Lus10037437.g, Lus10012775.g, Lus10011637.g, Lus10029862.g, Lus10021899.g, Lus10001877.g, Lus10026636.g,
Lus10014560.g, Lus10002330.g, Lus10018256.g, Lus10014868.g, Lus10024535.g, Lus10005182.g, Lus10001632.g, Lus10039667.g, Lus10015038.g, Lus10032323.g, Lus10036602.g, Lus10041241.g, Lus10030564.g, Lus10013604.g, Lus10005498.g, Lus10010544.g, Lus10009878.g, Lus10006716.g, Lus10001329.g, Lus10030340.g, Lus10027221.g, Lus10007614.g, Lus10030274.g, Lus10039358.g, Lus10002513.g,
Lus10023476.g, Lus10004893.g, Lus10030625.g, Lus10028959.g, Lus10005704.g, Lus10012877.g, Lus10007189.g, Lus10011899.g, Lus10012944.g, Lus10012626.g, Lus10012442.g, Lus10016474.g, Lus10032932.g, Lus10018911.g, Lus10028180.g, Lus10014278.g, Lus10010087.g, Lus10016606.g, Lus10006735.g, Lus10009808.g, Lus10005134.g, Lus10037220.g, Lus10001236.g, Lus10012580.g, Lus10042328.g,
Lus10032340.g, Lus10007947.g, Lus10010369.g, Lus10036424.g, Lus10027085.g, Lus10001163.g, Lus10041309.g, Lus10041288.g, Lus10036515.g, Lus10030790.g, Lus10008706.g, Lus10025012.g, Lus10037788.g, Lus10020860.g, Lus10003842.g, Lus10035237.g, Lus10035829.g, Lus10008870.g, Lus10006292.g, Lus10004241.g, Lus10017295.g, Lus10006246.g, Lus10041636.g, Lus10038098.g, Lus10026078.g,
Lus10026444.g, Lus10001239.g, Lus10017286.g, Lus10016102.g, Lus10031215.g, Lus10040647.g, Lus10025601.g, Lus10026924.g, Lus10010302.g, Lus10006604.g, Lus10010275.g, Lus10026842.g, Lus10036073.g, Lus10014994.g, Lus10016605.g, Lus10035403.g, Lus10027166.g, Lus10024157.g, Lus10014532.g, Lus10025729.g, Lus10000917.g, Lus10041444.g, Lus10024961.g, Lus10006588.g, Lus10029635.g
